Alpha-ribazole biosynthesis in Secundilactobacillus paracollinoides

Class: Nucleoside biosynthesis. Proteins placed by automatic annotation (unreviewed entries).

Sub-pathway: alpha-ribazole from 5,6-dimethylbenzimidazole
Step 1 of 2: nicotinate-nucleotide--dimethylbenzimidazole phosphoribosyltransferase (EC 2.4.2.21). Genes: cobT (AYR63_05505, A0A1B2IX93)
  5,6-dimethylbenzimidazole + nicotinate beta-D-ribonucleotide = alpha-ribazole 5'-phosphate + nicotinate + H(+) [RHEA:11196]
